Divinyl ether biosynthesis II (13-LOX)

Organism: Phaseolus vulgaris
Source: Plant Reactome R-PVU-1119566; GO: ether biosynthetic process (GO:1901503)

Inferred computationally, by protein orthology, from the curated rice pathway; names of forms and residue numbers follow that pathway's proteins.

Part of: Secondary metabolism

Steps:

Reaction 1: Lipoxygenase
Inputs: LINA + O2
Outputs: 13-HPOD
Compartment: cytosol
Where:
  LINA = linoleic acid
  13-HPOD = 13(S)-HPODE